EMBL GEMs Porphyromonas cangingivalis JCM 15983: Riboflavin metabolism
Organism: Porphyromonas cangingivalis JCM 15983
3 reactions and 3 genes.
The model file names no subsystems; reactions are grouped by the subsystem or pathway that their identifiers have in BiGG, VMH, KEGG or MetaCyc, so a group may be only a fragment of its pathway.

- FMN + H2O → Phosphate + Riboflavin in the cytosol. ACP1 FMN (EC 3.1.3.2), encoded by WP_025837658.1.
- GTP + 3 H2O → Formate + 2 H+ + Diphosphate + 2 5 Diamino 6 hydroxy 4 5 phosphoribosylamino pyrimidine in the cytosol. GTP cyclohydrolase II, encoded by WP_025838592.1.
- H+ + H2O + 2 5 Diamino 6 hydroxy 4 5 phosphoribosylamino pyrimidine → 5-Amino-6-(5'-phosphoribosylamino)uracil + Ammonium in the cytosol. Diaminohydroxyphosphoribosylaminopyrimidine deaminase, encoded by WP_078735825.1.

Genes: WP_025837658.1, WP_078735825.1, WP_025838592.1